Pathway: Amino sugar and nucleotide sugar metabolism - Mesorhizobium jarvisii
KEGG pathway mjr00520
Organism: Mesorhizobium jarvisii (Prokaryotes > Bacteria > Alphaproteobacteria > Mesorhizobium)
Projected from a reference pathway through KEGG orthologs, so not all of it need apply to this organism.
Class: Metabolism > Glycan biosynthesis and metabolism

## UDP-MurNAc biosynthesis, Fru-6P => UDP-MurNAc (module M00995, complete in this genome)
1) D-Fructose 6-phosphate => D-Glucosamine 6-phosphate. L-Glutamine + D-Fructose 6-phosphate <=> L-Glutamate + D-Glucosamine 6-phosphate (R00768, EC 2.6.1.16). Catalysed by glutamine---fructose-6-phosphate transaminase (isomerizing): EB229_03545, glmS (EB229_14085), glmS (EB229_21435), glmS (EB229_31370).
2) D-Glucosamine 6-phosphate <=> alpha-D-Glucosamine 1-phosphate. alpha-D-Glucosamine 1-phosphate <=> D-Glucosamine 6-phosphate (R02060, EC 5.4.2.10). Catalysed by phosphoglucosamine mutase: EB229_06660.
3) alpha-D-Glucosamine 1-phosphate => N-Acetyl-alpha-D-glucosamine 1-phosphate. Acetyl-CoA + alpha-D-Glucosamine 1-phosphate <=> CoA + N-Acetyl-alpha-D-glucosamine 1-phosphate (R05332, EC 2.3.1.157). Catalysed by bifunctional UDP-N-acetylglucosamine pyrophosphorylase / glucosamine-1-phosphate N-acetyltransferase: glmU (EB229_21430).
4) N-Acetyl-alpha-D-glucosamine 1-phosphate => UDP-N-acetyl-alpha-D-glucosamine. UTP + N-Acetyl-alpha-D-glucosamine 1-phosphate <=> Diphosphate + UDP-N-acetyl-alpha-D-glucosamine (R00416, EC 2.7.7.23). Catalysed by bifunctional UDP-N-acetylglucosamine pyrophosphorylase / glucosamine-1-phosphate N-acetyltransferase: glmU.
5) UDP-N-acetyl-alpha-D-glucosamine => UDP-N-acetyl-3-(1-carboxyvinyl)-D-glucosamine. Phosphoenolpyruvate + UDP-N-acetyl-alpha-D-glucosamine <=> UDP-N-acetyl-3-(1-carboxyvinyl)-D-glucosamine + Orthophosphate (R00660, EC 2.5.1.7). Catalysed by UDP-N-acetylglucosamine 1-carboxyvinyltransferase: murA (EB229_12535), murA (EB229_29965).
6) UDP-N-acetyl-3-(1-carboxyvinyl)-D-glucosamine => UDP-N-acetylmuramate. UDP-N-acetylmuramate + NAD+ <=> UDP-N-acetyl-3-(1-carboxyvinyl)-D-glucosamine + NADH + H+ (R03191, EC 1.3.1.98). Catalysed by UDP-N-acetylmuramate dehydrogenase: murB (EB229_18725). Alternatively: UDP-N-acetylmuramate + NADP+ <=> UDP-N-acetyl-3-(1-carboxyvinyl)-D-glucosamine + NADPH + H+ (R03192, EC 1.3.1.98). Catalysed by UDP-N-acetylmuramate dehydrogenase: murB.

## UDP-Glc biosynthesis, Glc => UDP-Glc (module M00549, complete in this genome)
1) alpha-D-Glucose => alpha-D-Glucose 6-phosphate. ATP + alpha-D-Glucose <=> ADP + alpha-D-Glucose 6-phosphate (R01786, EC 2.7.1.2). Catalysed by glucokinase: EB229_03845; glucokinase: EB229_30030. Alternatively: Polyphosphate + alpha-D-Glucose <=> Polyphosphate + alpha-D-Glucose 6-phosphate (R02189, EC 2.7.1.63). Catalysed by polyphosphate glucokinase: EB229_05555.
2) alpha-D-Glucose 6-phosphate <=> D-Glucose 1-phosphate. D-Glucose 1-phosphate <=> alpha-D-Glucose 6-phosphate (R00959, EC 5.4.2.2). Catalysed by phosphoglucomutase: EB229_28335.
3) D-Glucose 1-phosphate <=> UDP-glucose. UTP + D-Glucose 1-phosphate <=> Diphosphate + UDP-glucose (R00289, EC 2.7.7.9). Catalysed by UTP--glucose-1-phosphate uridylyltransferase: EB229_01180, galU (EB229_09910).

## UDP-Xyl/L-Ara biosynthesis, UDP-Glc => UDP-Xyl => UDP-L-Ala (module M00997, complete in this genome)
1) UDP-glucose => UDP-glucuronate. UDP-glucose + H2O + 2 NAD+ <=> UDP-glucuronate + 2 NADH + 2 H+ (R00286, EC 1.1.1.22). Catalysed by UDPglucose 6-dehydrogenase: EB229_01230.
2) UDP-glucuronate => UDP-D-xylose. UDP-glucuronate <=> UDP-D-xylose + CO2 (R01384, EC 4.1.1.35). Catalysed by UDP-glucuronate decarboxylase: EB229_23925, EB229_27160.
3) UDP-D-xylose <=> UDP-L-arabinose. UDP-L-arabinose <=> UDP-D-xylose (R01473, EC 5.1.3.5). Catalysed by UDP-arabinose 4-epimerase: galE (EB229_27165).

## GDP-Man biosynthesis, Fru-6P => GDP-Man (module M01000, complete in this genome)
1) D-Fructose 6-phosphate <=> D-Mannose 6-phosphate. D-Mannose 6-phosphate <=> D-Fructose 6-phosphate (R00772, EC 5.3.1.8). Catalysed by mannose-1-phosphate guanylyltransferase / mannose-6-phosphate isomerase: EB229_33645.
2) D-Mannose 6-phosphate <=> D-Mannose 1-phosphate (R01818, EC 5.4.2.8). Catalysed by phosphomannomutase: EB229_28430, EB229_33650.
3) D-Mannose 1-phosphate <=> GDP-mannose. GTP + D-Mannose 1-phosphate <=> Diphosphate + GDP-mannose (R00885, EC 2.7.7.13). Catalysed by mannose-1-phosphate guanylyltransferase / mannose-6-phosphate isomerase: EB229_33645.

## UDP-MurNAc biosynthesis, anhMurNAc => UDP-MurNAc (module M00996, partly present)
1) 1,6-Anhydro-N-acetyl-beta-muramate => N-Acetylmuramic acid 6-phosphate. ATP + 1,6-Anhydro-N-acetyl-beta-muramate + H2O <=> ADP + N-Acetylmuramic acid 6-phosphate (R12755, EC 2.7.1.170). Catalysed by anhydro-N-acetylmuramic acid kinase: EB229_30005.
2) N-Acetylmuramic acid 6-phosphate => N-Acetylmuramate. Reaction R11785. No gene is listed for this step.
3) N-Acetylmuramate => N-Acetylmuramic acid alpha-1-phosphate. N-Acetylmuramate + ATP <=> N-Acetylmuramic acid alpha-1-phosphate + ADP (R11024, EC 2.7.1.221). Catalysed by N-acetylmuramate 1-kinase: tsaE (EB229_02045).
4) N-Acetylmuramic acid alpha-1-phosphate => UDP-N-acetylmuramate. N-Acetylmuramic acid alpha-1-phosphate + UTP <=> UDP-N-acetylmuramate + Diphosphate (R11025, EC 2.7.7.99). Catalysed by N-acetyl-alpha-D-muramate 1-phosphate uridylyltransferase: EB229_02050.

## Further reactions
* UDP-glucuronate <=> UDP-D-galacturonate (R01385, EC 5.1.3.6). Catalysed by UDP-glucuronate 4-epimerase: EB229_14015, EB229_28520.
* UDP-glucose <=> UDP-alpha-D-galactose (R00291, EC 5.1.3.2). Catalysed by UDP-glucose 4-epimerase: galE (EB229_33970).
* N-Acetyl-D-glucosamine 6-phosphate => D-Glucosamine 6-phosphate. N-Acetyl-D-glucosamine 6-phosphate + H2O <=> D-Glucosamine 6-phosphate + Acetate (R02059, EC 3.5.1.25). Catalysed by N-acetylglucosamine-6-phosphate deacetylase: nagA (EB229_03550).
* N-Acetyl-D-glucosamine => N-Acetyl-alpha-D-glucosamine 1-phosphate. N-Acetyl-D-glucosamine + ATP <=> N-Acetyl-alpha-D-glucosamine 1-phosphate + ADP (R08968, EC 2.7.1.162, 2.7.1.-). Catalysed by N-acetylmuramate 1-kinase: tsaE.
* D-Glucosamine => D-Glucosamine 6-phosphate. ATP + D-Glucosamine <=> ADP + D-Glucosamine 6-phosphate (R01961, EC 2.7.1.8). Catalysed by glucosamine kinase: EB229_03535, EB229_29970.
* Chitobiose => N-Acetyl-D-glucosamine. Chitobiose + H2O <=> 2 N-Acetyl-D-glucosamine (R00022, EC 3.2.1.52). Catalysed by beta-N-acetylhexosaminidase: EB229_20565.
* N-Acetylmuramic acid 6-phosphate <=> N-Acetyl-D-glucosamine 6-phosphate. (R)-Lactate + N-Acetyl-D-glucosamine 6-phosphate <=> N-Acetylmuramic acid 6-phosphate + H2O (R08555, EC 4.2.1.126). Catalysed by N-acetylmuramic acid 6-phosphate etherase: EB229_03530, murQ (EB229_29975).
* alpha-D-Glucose 6-phosphate <=> beta-D-Fructose 6-phosphate (R02740, EC 5.3.1.9). Catalysed by glucose-6-phosphate isomerase: EB229_00610.
* alpha-D-Glucose 6-phosphate <=> D-Fructose 6-phosphate (R13199, EC 5.3.1.9). Catalysed by glucose-6-phosphate isomerase: EB229_00610.
* D-Glucose 1-phosphate <=> ADP-glucose. ATP + D-Glucose 1-phosphate <=> Diphosphate + ADP-glucose (R00948, EC 2.7.7.27). Catalysed by glucose-1-phosphate adenylyltransferase: glgC (EB229_28345).
* D-Glucose 1-phosphate => dTDP-glucose. dTTP + D-Glucose 1-phosphate <=> Diphosphate + dTDP-glucose (R02328, EC 2.7.7.24). Catalysed by glucose-1-phosphate thymidylyltransferase: rfbA (EB229_28515).
* Arabinan => L-Arabinose. Arabinan + H2O <=> Arabinan + L-Arabinose (R01762, EC 3.2.1.55). Catalysed by alpha-L-arabinofuranosidase: EB229_07825.
* D-Mannose => D-Mannose 6-phosphate. Protein N(pi)-phospho-L-histidine + D-Mannose <=> Protein histidine + D-Mannose 6-phosphate (R02630, EC 2.7.1.191). Catalysed by mannose PTS system EIIA component: EB229_02025.
* D-Fructose => D-Fructose 6-phosphate. ATP + D-Fructose <=> ADP + D-Fructose 6-phosphate (R00760, EC 2.7.1.4). Catalysed by fructokinase: EB229_28385.

## Modules complete in this genome
* UDP-Glc biosynthesis, Glc => UDP-Glc (M00549)
* UDP-GlcNAc biosynthesis, prokaryotes, Fru-6P => UDP-GlcNAc (M00909)
* UDP-MurNAc biosynthesis, Fru-6P => UDP-MurNAc (M00995)
* UDP-Xyl/L-Ara biosynthesis, UDP-Glc => UDP-Xyl => UDP-L-Ala (M00997)
* UDP-GlcA/GalA biosynthesis, UDP-Glc => UDP-GlcA => UDP-GalA (M00999)
* GDP-Man biosynthesis, Fru-6P => GDP-Man (M01000)
